Methylglyoxal Metabolism in Arcobacter marinus SH 4D Col1
Subsystem of EMBL GEMs Arcobacter marinus SH 4D Col1, a genome-scale metabolic model of Arcobacter marinus SH 4D Col1. It holds 3 reactions and 2 genes.
The model file names no subsystems; reactions are grouped by the subsystem or pathway that their identifiers have in BiGG, VMH, KEGG or MetaCyc, so a group may be only a fragment of its pathway.

1. Hydroxyacylglutathione hydrolase, EC 3.1.2.6
   H2O + (R)-S-Lactoylglutathione → Reduced glutathione + H+ + D-Lactate  (cytosol)
   Genes: WP_079580251.1

2. Methylglyoxal synthase, EC 4.2.3.3
   Dihydroxyacetone phosphate → Methylglyoxal + Phosphate  (cytosol)
   Genes: none (spontaneous)

3. Aldose reductase (methylglyoxal), EC 1.1.1.-
   H+ + Methylglyoxal + NADPH → Acetol + NADP+  (cytosol)
   Genes: WP_079577880.1

Genes: WP_079577880.1, WP_079580251.1